Organism: Brassica napus
Source: PlantRegMap
Method: promoter motif matches that lie in conserved elements or pass the FunTFBS conservation filter

Targets with a functional binding site (FunTFBS) (2135):
BnaC07g22600D BnaC05g45670D BnaC08g31010D BnaA03g17980D BnaC01g40950D BnaC04g17070D BnaC09g46690D BnaCnng66990D BnaA06g40050D BnaC02g09040D BnaC07g48790D BnaA03g26250D BnaA06g36000D BnaA06g08970D BnaC09g11840D BnaC04g46230D BnaA07g13430D BnaC04g22630D BnaC08g03390D BnaC01g17900D BnaA04g24420D BnaA01g27350D BnaA02g23820D BnaC04g49410D BnaC05g13710D
BnaUnng04450D BnaA05g19810D BnaC03g04060D BnaA02g28470D BnaC02g38370D BnaC02g26710D BnaC01g09460D BnaA05g18610D BnaA07g01480D BnaA04g06080D BnaC06g39750D BnaA05g15090D BnaCnng05520D BnaA10g01940D BnaC06g36950D BnaC05g28470D BnaC02g17540D BnaA03g30570D BnaC09g19590D BnaA09g49550D BnaC07g23360D BnaA08g17240D BnaC08g46720D BnaC02g18220D BnaC08g15580D
BnaCnng41920D BnaAnng12650D BnaA03g40760D BnaA02g26600D BnaA10g23260D BnaA07g00380D BnaC01g25550D BnaC04g49800D BnaC08g49260D BnaA09g04310D BnaA06g15260D BnaC03g20840D BNAA08G31220D BnaC02g09610D BnaC05g48930D BnaC01g21660D BnaC04g55460D BnaC03g73990D BnaC04g36440D BnaC03g19510D BnaA04g07390D BnaA09g39750D BnaA07g22050D BnaC05g19860D BnaA05g13830D
BNAC08G20270D BnaA09g45000D BnaA02g36650D BnaAnng09580D BnaA05g32470D BnaCnng03210D BnaC07g03410D BnaA04g22970D BnaC08g00520D BnaA04g10140D BnaC07g04140D BnaA01g25750D BnaC07g29900D BnaCnng63350D BnaCnng46770D BnaA02g07180D BnaC06g12630D BnaAnng40200D BnaA04g23160D BnaA09g42220D BnaC03g09590D BnaC03g60100D BnaC08g37370D BnaC03g02360D BnaA02g02870D
BnaC06g17370D BnaC06g20320D BnaA09g16970D BnaC03g53280D BnaCnng59550D BnaA10g10290D BnaA05g06570D BnaC04g45130D BnaC04g29650D BnaA03g51910D BnaC07g33000D BnaA01g25030D BnaA10g30350D BnaA08g06340D BnaC03g33040D BnaC08g20790D BnaA06g17480D BnaC07g40430D BnaC08g18060D BnaC08g48630D BnaA08g21910D BnaA01g32780D BnaCnng24510D BnaA05g08180D BnaC09g45530D
BnaC06g28910D BnaA07g35220D BnaC04g53600D BnaA02g23590D BnaC09g49680D BnaC09g51830D BnaC03g22870D BnaA05g33480D BnaA06g36700D BnaA08g21260D BnaA06g32510D BnaC07g04260D BnaC02g13000D BnaA07g22270D BnaA03g12250D BnaC05g13560D BnaA05g18040D BnaC05g45680D BnaC09g38770D BnaA03g40770D BnaA01g35070D BnaC06g31470D BnaA05g13520D BnaC01g17580D BnaA09g12410D
BnaA09g06780D BnaC05g09710D BnaC01g18280D BnaC05g33830D BnaCnng52290D BnaC05g11300D BnaAnng37210D BnaCnng05530D BNAC05G16910D BnaC03g03780D BnaC03g30120D BnaA01g02800D BnaC02g15840D BnaC03g01630D BnaA07g25250D BnaC03g56080D BnaC09g51910D BnaC08g26510D BnaA03g55920D BnaCnng64450D BnaC07g00340D BnaAnng38930D BnaA05g28700D BnaCnng30770D BnaCnng49500D
BnaC05g20140D BnaC05g04730D BnaA10g18250D BnaA06g22480D BnaC09g37720D BnaAnng26670D BnaCnng12970D BnaC06g01530D BnaA01g19680D BnaA06g36940D BnaA09g11470D BnaA06g03910D BnaA06g03150D BnaA05g27610D BnaA10g27950D BnaC06g18740D BnaC08g19850D BnaAnng26830D BnaC06g25340D BnaA09g01960D BnaC06g15370D BnaA10g02980D BnaA10g21420D BnaC09g06810D BnaA03g28670D
BnaC03g02500D BnaA03g32650D BnaA05g21790D BNAA03G55330D BnaCnng42700D BnaC07g15460D BnaAnng15660D BnaC06g07850D BnaA06g17130D BnaC02g43570D BnaA10g24880D BnaC03g10810D BnaC02g05870D BnaA09g35210D BnaA01g31300D BnaA09g08490D BnaA03g31180D BnaCnng31270D BnaC04g02220D BnaC03g42340D BnaA08g16270D BnaC06g29780D BnaCnng28260D BnaC09g52950D BnaC09g52430D
BnaC08g16700D BnaCnng03200D BnaA02g16450D BnaA06g22470D BnaC08g07710D BnaCnng34680D BnaA02g33000D BnaAnng06280D BnaA07g16150D BnaC08g35670D BnaCnng00140D BnaC05g25940D BnaA10g27050D BnaA09g31630D BnaA02g15050D BnaC09g33690D BnaC03g24600D BnaA02g01570D BNAC05G14690D BnaC03g68250D BnaA10g01430D BnaA09g40160D BnaA06g15330D BnaC01g10970D BnaA02g00030D
BnaA03g47500D BnaC09g07480D BnaA04g24570D BnaCnng59370D BnaC01g25200D BnaA06g16020D BnaUnng00740D BnaCnng42510D BnaA06g24480D BnaA08g15970D BnaA02g04500D BnaC06g20640D BnaCnng43610D BnaA02g10830D BnaA10g14040D BnaC08g18230D BnaC02g19810D BnaA02g10290D BnaC04g17710D BnaC02g14350D BnaC06g41300D BnaC03g14780D BnaC04g06780D BnaC03g21810D BnaC03g35120D
BnaA06g38260D BNAA06G21620D BnaCnng77630D BnaCnng09730D BnaC06g05480D BnaA03g11920D BnaC06g03650D BnaC03g36170D BnaA10g12300D BnaA10g04150D BnaC05g01520D BnaA01g14500D BnaC01g00610D BnaC02g46190D BnaA01g34440D BnaC07g03460D BnaCnng35060D BnaC03g40780D BnaC06g18890D BnaA03g47930D BnaC05g51930D BnaA01g15500D BnaC03g21860D BnaC04g47530D BnaC07g13720D
BnaCnng09290D BnaAnng37830D BnaC01g18470D BnaC02g45720D BnaA03g20210D BnaAnng37120D BnaC07g48450D BnaC01g13490D BNAC04G34580D BnaA03g47190D BnaA09g07100D BNAC05G34980D BnaC03g70860D BnaC05g28700D BnaC04g05880D BnaC08g16260D BnaC03g32050D BnaC05g10280D BnaC05g15330D BnaA09g37290D BnaC09g39130D BnaA09g34790D BnaA04g07940D BnaA08g17050D BnaC01g02360D
BnaC02g09460D BnaC07g39050D BnaC02g02280D BnaC03g38350D BnaA09g39270D BnaAnng29070D BnaA06g14240D BnaC09g09880D BnaC09g16530D BnaC03g15050D BnaC03g66000D BnaC08g43120D BnaA05g03950D BnaC03g36730D BNAC01G21240D BnaC02g15690D BnaA05g10060D BnaC06g40410D BnaC09g21550D BnaC04g47090D BnaA02g17350D BnaC02g09630D BNACNNG43270D BnaC03g20320D BnaAnng09380D
BnaA09g45610D BnaC03g38400D BnaC09g18090D BnaA01g26080D BnaA06g14430D BnaA08g20440D BnaC04g50760D BnaA06g32180D BnaC07g01890D BnaC02g02930D BNAC04G24950D BNAA09G47940D BnaCnng35400D BnaC07g04030D BnaC03g33790D BnaC05g43460D BnaAnng35540D BnaC04g55770D BnaA05g05400D BnaC07g07620D BnaC09g40160D BnaCnng49160D BnaA02g30430D BnaA08g12630D BnaCnng65460D
BnaA05g33760D BnaA03g31900D BnaCnng53890D BnaC06g28250D BnaA08g16260D BnaC05g32810D BnaUnng03040D BnaC06g35300D BnaA05g34740D BnaC05g40550D BnaC06g02620D BnaCnng74670D BnaC09g45090D BnaC08g26870D BnaA06g05890D BnaC05g19680D BnaA06g19330D BnaC05g08750D BnaA06g35020D BnaA05g13870D BnaA06g22070D BnaC05g16100D BnaCnng40350D BnaC04g10060D BnaC04g24960D
BnaA09g07650D BnaC05g49390D BnaC06g37520D BNAA06G06610D BnaA10g27760D BnaC03g51430D BnaA04g02330D BnaA07g26220D BnaA06g39770D BnaCnng00090D BnaC03g02200D BnaC08g19590D BnaA05g26690D BnaC07g13810D BnaC05g36940D BnaA05g05360D BnaA09g39640D BnaA08g16710D BnaC03g35160D BnaC03g73230D BnaC06g16710D BnaA10g24930D BnaA10g27770D BnaA10g21890D BnaC06g07550D
BnaAnng36060D BnaC02g38170D BnaC05g42360D BnaCnng33380D BnaA09g16720D BnaA07g35480D BnaC07g41650D BnaA04g13080D BnaC03g67920D BnaC09g06850D BnaA09g16290D BnaC04g50900D BnaAnng40600D BnaC01g39570D BnaC04g50360D BnaA10g06050D BnaA05g11900D BnaC04g02290D BnaC04g41970D BnaA03g18540D BnaA10g27810D BnaC01g36440D BnaA01g29550D BnaA05g04840D BnaC05g44670D
BnaAnng12830D BnaC07g20180D BnaC05g14500D BnaA05g33700D BnaC08g32670D BnaC02g41880D BnaC08g31420D BnaCnng66250D BnaA08g30730D BnaC06g25500D BnaCnng41510D BnaA06g16170D BnaA07g11960D BnaC05g15320D BnaA02g31190D BnaC09g38140D BnaA06g06040D BnaC07g42540D BnaCnng01970D BnaC09g40170D BnaC07g48640D BnaA10g21320D BnaA06g25710D BnaC04g50940D BnaA09g36870D
BnaA06g07570D BnaC04g52110D BnaC07g49060D BnaA03g39750D BnaC05g35810D BnaA04g03280D BnaA09g30770D BnaC03g21390D BnaAnng22770D BnaA05g13780D BnaA04g11910D BnaA03g16400D BnaA04g12390D BnaA06g01900D BnaC04g30600D BnaUnng04250D BnaC09g28870D BnaC04g12630D BnaC05g48310D BnaA05g29860D BnaCnng39920D BnaC03g16850D BnaA03g60250D BnaA06g00110D BnaCnng05390D
BnaCnng57210D BnaC03g37060D BnaC06g04700D BnaC02g24530D BnaAnng24320D BnaC07g42370D BnaC06g05410D BnaC04g33290D BnaAnng05730D BnaA04g09480D BnaC07g02730D BnaCnng21070D BnaC03g05180D BnaC03g15880D BnaC02g38760D BnaA06g23290D BnaAnng06730D BnaA05g17420D BnaC06g17760D BnaA09g02960D BnaAnng22670D BnaA03g56070D BnaA07g11250D BnaC01g24790D BnaA09g31700D
BnaC02g01870D BnaA09g17300D BnaA07g32480D BnaC03g56090D BnaC06g04920D BnaC03g63800D BnaA04g22110D BnaA09g56060D BnaC09g09790D BnaA09g47900D BnaA01g33290D BnaA06g31340D BnaC06g15500D BnaC02g22690D BnaC03g31030D BnaC09g39670D BnaA05g28690D BnaC01g16700D BnaA10g16390D BnaC05g42660D BnaA04g07040D BnaC08g04050D BnaA07g17610D BnaC08g21090D BnaCnng76110D
BnaA04g12370D BnaAnng22700D BnaC07g26780D BnaA04g17340D BnaC08g15110D BnaC05g03320D BnaC01g07360D BnaC09g45810D BnaA03g17220D BnaA01g09880D BnaC04g00470D BnaC07g49170D BnaC08g26280D BnaA08g21810D BnaC02g38660D BnaC07g38550D BnaA01g12190D BnaC04g09840D BnaA03g01310D BnaA01g32290D BnaC03g48450D BnaC02g23600D BnaC03g54690D BnaA04g22790D BnaC07g34710D
BnaC09g46090D BnaA08g04320D BnaA08g12840D BnaC09g19810D BnaC02g29860D BnaC02g14110D BnaA05g17380D BnaCnng10670D BnaA05g01640D BnaA05g05170D BnaA09g06140D BnaC09g37230D BnaC05g17280D BnaCnng29400D BnaA01g28970D BnaC03g55030D BnaA05g18580D BnaC06g42550D BnaC03g70850D BnaC07g16160D BnaA03g29730D BnaA03g55790D BnaC01g29740D BnaC06g04680D BnaCnng25900D
BnaA04g19600D BnaA06g24990D BnaA09g02000D BnaC09g07720D BnaC04g24510D BnaAnng05120D BnaC01g33320D BnaC05g11750D BnaA05g04010D BnaC02g04080D BnaA04g10130D BnaC04g44920D BnaA06g17650D BnaC01g34830D BnaA03g23720D BnaC08g34950D BnaC08g19580D BnaA04g12620D BnaA02g33420D BnaCnng73030D BnaCnng00740D BnaUnng00100D BnaCnng52070D BnaA03g13290D BnaA05g33380D
BnaAnng34580D BnaA01g08530D BnaA01g19980D BnaC01g28610D BnaC06g40140D BnaCnng07750D BnaC08g03400D BnaA08g19000D BNAC05G30800D BnaA09g23460D BnaC09g42250D BnaCnng04930D BnaA02g02930D BnaC05g20960D BnaC05g44690D BnaA01g30990D BnaCnng10040D BNAA06G24880D BnaA06g17900D BnaC04g48410D BnaC09g41030D BnaC08g01540D BnaA07g20790D BnaC07g44660D BnaCnng31980D
BnaCnng10190D BnaC06g21950D BnaA01g20770D BnaA08g03690D BnaC08g22730D BnaC06g01650D BnaUnng02050D BnaC03g50030D BnaC05g34270D BnaA10g02460D BnaA01g01080D BnaA07g13620D BnaC05g04840D BnaA09g46300D BnaC03g09060D BnaC01g10860D BnaA06g40540D BnaC05g02110D BnaA07g27710D BnaC05g04900D BnaA10g06240D BnaC07g23740D BnaA02g20780D BnaA08g19560D BnaC03g31790D
BnaC08g42070D BnaC02g41820D BnaC01g36430D BnaC05g23460D BnaC05g14700D BnaC04g04830D BnaA06g33910D BnaA03g25140D BnaC01g10320D BnaA09g54920D BnaCnng18380D BnaCnng02900D BnaC08g10540D BnaC09g02920D BnaC04g27990D BnaA08g06380D BnaC04g00890D BnaC04g33280D BnaA01g31790D BnaA09g16150D BnaA04g26030D BnaC02g06360D BnaC02g39760D BnaC03g34670D BnaC08g37490D
BNAC03G49810D BnaC09g46800D BnaC03g24140D BnaA09g32880D BnaA06g22670D BnaC02g43770D BnaA09g25210D BnaC02g23590D BnaA02g26270D BnaC01g10810D BnaA08g29940D BnaA10g03350D BnaA01g15930D BnaA03g31560D BnaC05g33090D BnaC01g00320D BnaC07g45620D BnaCnng35230D BnaC01g17570D BnaC03g75570D BnaC07g27850D BnaA08g25550D BnaC08g42320D BnaC08g09480D BnaA06g39380D
BnaA10g04610D BnaCnng03320D BnaC08g33700D BnaA09g28240D BnaC07g16030D BnaA08g02200D BnaC01g26020D BnaA09g43440D BnaA04g25520D BnaA04g12610D BnaA05g28820D BnaA10g02730D BnaAnng07280D BnaC03g44680D BnaA04g07930D BnaA09g51150D BnaC05g50130D BnaA03g52870D BnaCnng71550D BnaC08g44150D BnaA09g07150D BnaC03g00670D BnaAnng23110D BnaC01g35380D BnaC01g35370D
BnaC03g00660D BnaA03g31700D BnaA10g15980D BnaUnng00940D BnaA06g06660D BnaC06g23280D BnaCnng03980D BnaA06g00120D BnaAnng26260D BnaC05g51430D BnaA09g44800D BnaA10g04620D BnaC07g39980D BnaC08g09210D BnaC02g03270D BnaC02g02220D BnaA01g00330D BnaC01g28170D BnaA07g16560D BnaA08g31230D BnaA09g21210D BnaC02g05790D BnaA04g07440D BnaA07g17530D BnaA09g53690D
BnaA04g29300D BnaC01g36000D BnaC02g16910D BnaA03g19900D BnaC05g42650D BnaAnng31640D BnaC03g57460D BnaC06g14230D BnaA10g03340D BnaC01g18420D BnaA06g30910D BnaCnng60350D BnaC08g24050D BnaA03g03680D BnaA03g16430D BnaA10g12040D BnaA07g31500D BnaC06g42370D BnaA07g06450D BnaC09g29250D BnaCnng39990D BnaA01g33310D BnaC08g46570D BnaC04g31700D BnaA03g14320D
BnaC05g45050D BnaCnng02910D BnaC07g25930D BnaA04g20960D BnaA09g56040D BnaC08g21000D BnaA02g01330D BnaC08g24840D BnaC03g15000D BnaA07g20040D BnaA03g18340D BnaC07g03150D BnaCnng06230D BNAA06G14230D BnaAnng23450D BNAA01G05730D BnaC03g17310D BnaCnng66320D BnaC06g21270D BnaC04g00560D BnaUnng02810D BnaC05g48920D BnaA09g23740D BnaA03g20560D BnaC03g50810D
BnaA09g53680D BnaA06g13970D BnaA02g06340D BnaC03g77030D BnaCnng31900D BnaC04g42240D BnaC09g07250D BnaC01g35920D BnaC08g07950D BnaA02g32450D BnaC01g01180D BnaA05g34140D BnaA08g05560D BnaC08g19110D BnaA03g01320D BnaC08g14570D BnaC04g00430D BnaCnng66540D BnaC01g02050D BnaC08g01430D BnaA03g34280D BnaA04g02520D BnaC09g41230D BnaC07g45950D BnaA02g00290D
BnaA09g50520D BnaC01g12300D BnaA10g17290D BnaA06g27730D BnaA08g17310D BnaA05g27600D BnaC09g49170D BnaA07g24360D BnaC05g12320D BnaA03g45040D BnaCnng53220D BnaUnng00680D BnaA09g19620D BnaA04g27170D BnaC01g32030D BnaAnng03830D BNAA09G07220D BnaC08g35280D BnaAnng01420D BnaC03g09780D BnaA07g33000D BnaCnng33590D BnaA07g26120D BNAC07G26160D BnaC02g36570D
BnaC07g29260D BnaA03g51220D BnaA04g25610D BnaCnng24900D BnaC09g13740D BnaAnng36180D BnaA03g27280D BnaA05g28990D BNAC05G04270D BnaC03g50950D BnaAnng29430D BnaCnng10080D BnaC07g03710D BnaA06g11020D BnaA09g35490D BnaA02g31010D BnaC01g20060D BnaC06g12380D BnaC05g03350D BnaCnng16180D BnaC03g48580D BnaC05g42350D BnaC03g24920D BnaC05g45830D BnaA06g36410D
BnaC06g29980D BnaA04g02750D BnaC05g51360D BNAC08G45960D BnaA09g11980D BnaC09g33220D BnaC08g14680D BnaC09g35900D BnaA03g17850D BnaC03g46590D BnaA07g26050D BnaAnng08220D BnaC03g54080D BnaC08g37750D BnaA09g27910D BnaA10g10820D BnaA02g12880D BnaC06g29790D BnaC06g36320D BnaC08g46920D BnaC05g23450D BnaCnng26410D BnaC05g01920D BnaA02g29450D BnaA04g23750D
BnaC03g71230D BnaC04g23940D BnaC03g75580D BnaA07g36200D BnaC04g35590D BnaC07g36490D BnaC04g00790D BnaC05g01280D BnaA02g33950D BnaAnng04670D BnaA06g23060D BnaC01g07990D BnaA08g30470D BnaC04g52170D BnaC04g09260D BnaA01g08640D BnaC01g30070D BnaA01g19970D BnaA04g21570D BnaA01g00240D BnaA03g29670D BnaA07g22770D BnaA06g17280D BnaC03g19750D BnaA10g01460D
BnaC04g32260D BnaA10g26900D BnaA03g31840D BnaC03g49630D BnaC05g31270D BnaA01g04060D BnaA05g11110D BnaC03g59760D BnaC04g49900D BnaAnng01140D BnaC03g03790D BnaC04g22620D BnaA03g49360D BnaA09g05750D BnaA07g21840D BnaAnng24720D BnaCnng00390D BnaA05g15750D BnaC06g11150D BnaA03g48370D BnaA04g24800D BnaC07g49190D BnaA01g15760D BnaA10g03790D BnaC07g02740D
BnaCnng26620D BnaA09g24940D BnaA09g17350D BnaA04g12380D BnaA06g40230D BnaA03g26940D BnaC05g32760D BnaA04g06390D BnaC07g25940D BnaC02g12070D BnaA07g31490D BnaC03g39550D BnaC08g19870D BnaC04g30720D BnaA03g03700D BnaA03g48080D BnaCnng25960D BnaA02g11740D BnaC05g26670D BnaC09g29260D BnaA02g04190D BnaC03g40470D BnaA08g15870D BnaC09g49740D BnaA03g43340D
BnaA07g08800D BnaC09g38350D BnaC08g49690D BnaC05g08690D BnaA03g30420D BnaA04g17630D BnaCnng65110D BnaC07g20970D BnaCnng32500D BnaC07g29350D BnaC05g11210D BnaCnng49560D BnaC05g44850D BnaAnng29560D BnaA06g36120D BnaC03g21820D BnaA10g29190D BnaC01g01260D BNAA07G09210D BnaCnng53790D BnaC05g49480D BnaA05g00040D BnaA08g30790D BnaCnng02920D BnaC02g29040D
BnaC02g00320D BnaC02g15050D BnaA06g14170D BnaC01g08620D BnaC02g27270D BnaC09g47380D BnaC08g25470D BnaC04g29180D BnaA10g09160D BnaA05g35710D BnaAnng12660D BnaC05g09060D BnaC06g18410D BnaC01g18820D BnaC05g41930D BnaA06g09720D BnaA10g14860D BnaC02g35380D BnaCnng39030D BnaA07g38100D BNAC09G23040D BnaA05g22660D BnaA05g15780D BnaC09g05280D BnaC01g38400D
BnaA07g11200D BnaA08g16320D BnaC02g06570D BnaC07g00400D BnaC04g23270D BnaC05g47210D BnaA03g02700D BnaA01g09250D BnaA06g25010D BnaA07g38230D BnaA03g10650D BnaC03g56000D BnaC08g44720D BnaA10g22290D BnaAnng05900D BnaA07g30450D BnaC02g10160D BnaA09g31910D BnaC03g49090D BnaC05g47120D BnaA03g29810D BnaA08g21250D BnaC01g22330D BnaA05g23830D BnaA03g16730D
BnaC01g07660D BnaCnng35050D BnaA07g08510D BnaAnng41500D BnaA10g24870D BnaCnng78190D BnaA05g08050D BnaA07g36140D BnaA06g33960D BnaA05g02750D BnaC08g29970D BnaC05g30450D BnaA10g08660D BnaC07g50620D BnaA05g24520D BnaC06g43630D BnaA04g03850D BnaA10g16310D BnaC05g05080D BnaA01g21090D BnaC02g01880D BnaCnng23280D BnaA08g31490D BnaA02g11300D BNACNNG41560D
BnaA09g55200D BnaA03g05150D BnaA01g08690D BnaC01g02600D BnaA01g12200D BnaCnng53880D BnaA08g17250D BnaC04g51670D BnaC04g04160D BnaA05g15740D BnaA03g32690D BnaC09g51640D BnaA09g24270D BnaA04g04420D BnaC09g06040D BnaC08g10650D BnaC05g44930D BnaC08g06700D BnaC05g37640D BnaC01g40740D BnaA06g10810D BnaA08g16970D BnaA01g03380D BnaA08g08470D BnaC08g43110D
BnaA01g01550D BnaC03g64230D BnaA02g30810D BnaA06g33880D BnaA04g13490D BnaC09g04390D BnaA02g07020D BnaA07g12040D BnaCnng77620D BnaC06g18730D BnaAnng35630D BnaC07g27630D BnaA02g33540D BnaC01g37190D BnaCnng20680D BnaA10g12880D BnaC05g50000D BnaA03g52020D BnaA05g08700D BnaC05g29760D BnaA03g21950D BnaAnng08510D BnaC09g29400D BnaC09g45800D BnaC02g13690D
BnaA03g32440D BnaC08g13450D BnaA04g27540D BnaA10g23220D BnaC06g19470D BnaA06g13910D BnaC01g40380D BnaC04g56770D BnaC03g19840D BnaC04g53350D BnaAnng24610D BnaC04g13590D BnaA05g02230D BnaC05g16810D BnaA09g24060D BnaA02g11290D BnaA02g34370D BnaCnng10660D BnaC06g41790D BnaA08g25100D BnaAnng16380D BnaC08g35760D BnaC03g57440D BnaC08g09730D BnaAnng06290D
BnaA10g16060D BnaC07g32980D BnaC04g19680D BnaCnng18450D BnaC01g10850D BnaA09g44990D BnaAnng00790D BnaC01g34280D BnaA07g02320D BnaA09g12750D BnaC08g38480D BnaC03g25190D BnaC08g28880D BnaC03g15550D BnaC03g67740D BnaA05g28830D BnaA06g32110D BnaA01g08300D BnaC07g39740D BnaCnng08120D BnaC04g39660D BnaA06g11620D BnaAnng25410D BnaA06g36860D BnaCnng44620D
BnaA04g03890D BnaC07g15070D BnaA05g20610D BnaCnng49640D BnaC07g16400D BnaC03g51250D BnaC07g14330D BnaA10g26530D BnaA09g32330D BnaA05g19320D BnaA09g39990D BnaA05g36900D BnaC01g40750D BnaC08g40390D BnaC06g37160D BnaC04g47540D BnaAnng13410D BnaCnng18840D BnaA10g27650D BnaC01g24800D BnaA03g05310D BnaA04g29410D BnaA08g23840D BnaA03g01650D BnaAnng29420D
BnaCnng74660D BnaC05g50220D BnaA01g16960D BnaA10g06440D BnaC03g39040D BnaC04g28620D BnaA02g36270D BnaC09g41840D BnaC01g02100D BnaA10g14450D BnaA07g36900D BnaC08g41290D BnaC04g38760D BnaA08g00560D BnaA03g28530D BnaCnng37510D BnaA08g10950D BnaA08g17010D BnaA07g12710D BnaC05g00680D BnaC06g35280D BnaC07g20430D BnaA01g23480D BnaC06g34950D BnaA09g42440D
BnaCnng12740D BnaA06g29110D BnaA04g21380D BnaA05g37240D BnaA08g08190D BnaC07g10300D BnaAnng15080D BnaA01g33520D BnaA04g22150D BnaA01g10770D BnaA04g28750D BnaC09g25550D BnaCnng18330D BnaC05g03210D BnaC04g14710D BnaA03g04190D BnaC08g34760D BnaA01g06550D BnaA09g27800D BnaA01g15530D BnaA10g21060D BnaC09g44690D BnaC02g01080D BnaC04g51330D BnaA03g17740D
BnaA09g04560D BnaA05g10640D BnaC05g10400D BnaA04g12680D BnaA01g32490D BnaA06g36320D BnaC03g55680D BnaCnng44610D BnaA02g24100D BNACNNG31240D BnaC09g01430D BnaC07g00010D BnaA02g14770D BnaA08g02420D BnaC07g31280D BnaAnng34200D BnaA06g22310D BnaC06g29480D BnaAnng07650D BnaC01g40530D BnaA06g32530D BnaC09g47120D BnaA01g21130D BnaC04g40960D BnaC04g46440D
BnaC04g25350D BnaC02g34840D BnaC04g32980D BnaA05g26700D BnaC07g15130D BnaCnng25770D BnaC02g23540D BnaC04g20090D BnaC02g10140D BnaC07g29440D BnaC07g24180D BnaA08g03560D BnaC07g03610D BnaC03g02230D BnaA05g13690D BnaA03g12630D BnaA04g22840D BnaC03g02880D BnaA05g10300D BnaC09g07590D BnaCnng70760D BnaC06g07300D BnaA06g28480D BnaA02g20790D BnaA03g40690D
BnaC08g17600D BnaCnng75930D BnaA03g41900D BnaC07g46170D BnaA04g20930D BnaC06g07190D BnaA01g30410D BnaA03g18310D BnaC09g53610D BnaC04g03670D BnaA04g27740D BnaC07g16060D BnaC02g32090D BnaC03g34330D BnaC05g06360D BnaC09g34310D BnaC04g27740D BnaA07g20520D BnaC01g07910D BnaA03g24860D BnaA06g29040D BnaCnng13900D BnaC04g33080D BnaA03g18200D BnaA02g06330D
BnaA10g09420D BnaA07g01510D BnaA07g26320D BnaA07g19630D BnaC04g00600D BnaCnng76330D BnaAnng20460D BnaC07g16860D BnaC09g39260D BnaC07g32970D BnaC01g33510D BnaA02g19940D BnaC03g48520D BnaC03g63970D BnaC03g06840D BnaC03g12100D BnaC03g18640D BnaC01g39340D BnaC03g02370D BnaC01g06380D BnaA06g21260D BNACNNG24830D BnaA05g04860D BnaAnng20290D BnaA05g06360D
BnaC03g59010D BnaC08g32080D BnaC02g43290D BnaC02g35390D BnaC09g09610D BnaA04g26730D BnaC03g59820D BnaCnng13070D BnaC01g40800D BnaC06g11880D BnaA02g23690D BnaC07g44330D BnaA07g16540D BnaC08g06380D BnaC05g19390D BnaA04g01900D BnaA03g00660D BnaC08g43470D BnaC09g12350D BnaAnng12260D BnaC08g20310D BnaC05g23820D BnaAnng11490D BnaA07g16580D BnaA01g15180D
BnaC03g10010D BnaC09g12810D BnaA01g37340D BnaC07g14910D BnaA03g17990D BNACNNG01430D BnaC08g16860D BnaC01g18350D BnaCnng77060D BnaCnng59850D BnaAnng16460D BnaC09g43820D BnaA04g26000D BnaC04g41960D BnaA06g13290D BnaC02g47870D BnaC05g43240D BNAA02G23580D BnaC07g34720D BnaA09g41010D BnaAnng27060D BnaA09g34800D BnaC07g13890D BnaC04g14990D BnaC09g16760D
BnaA03g16410D BnaC02g25120D BnaC06g16650D BnaC05g10970D BnaA02g28480D BnaC07g37530D BnaA08g07050D BnaA09g04850D BnaC03g48090D BnaC06g36020D BnaA01g36990D BnaC05g02310D BnaAnng37020D BnaA05g32950D BnaA07g21300D BnaC04g32740D BnaC07g03360D BnaAnng28810D BnaC02g15020D BnaC06g00870D BnaCnng16530D BnaC07g41710D BnaA10g27000D BnaC08g46440D BnaC01g13870D
BnaA10g26650D BnaC06g16180D BnaC05g25930D BnaA09g52800D BnaC04g04920D BnaA07g36160D BnaAnng10830D BnaC08g19210D BnaC03g60380D BnaA09g29940D BnaA06g02020D BnaA07g22280D BnaC04g11220D BnaA03g07570D BnaA09g16830D BnaC06g35970D BnaC05g14260D BnaA08g25490D BnaA07g22690D BnaA02g11280D BnaA09g51270D BnaA09g24070D BnaC09g40130D BnaC04g47100D BnaA05g32460D
BnaC05g45290D BnaA03g33470D BnaC04g51960D BnaA06g25040D BnaC09g11400D BnaC04g00920D BnaC08g32350D BnaC08g49270D BnaC06g38320D BnaA10g11870D BnaA03g06770D BnaC07g11450D BnaA06g33660D BnaCnng03970D BnaC09g30490D BnaA08g08100D BnaA08g13300D BnaAnng12410D BnaA07g05060D BnaA07g10960D BnaC02g33880D BnaA02g34840D BnaA05g05420D BnaC09g33560D BnaA08g13900D
BnaA03g41530D BnaCnng28680D BnaC07g01770D BnaA01g31160D BnaA07g34500D BnaA05g22280D BnaA03g00390D BnaA07g32010D BnaA04g27120D BnaA09g38460D BnaA05g06940D BnaC05g33800D BnaA05g34070D BnaA06g25180D BnaA05g13700D BnaA04g17590D BnaC03g23660D BnaC04g04200D BnaCnng74560D BnaCnng28500D BnaC07g44630D BnaCnng64470D BnaC04g05110D BnaC02g47770D BnaAnng08020D
BnaC08g34900D BnaA06g24320D BnaC09g31740D BnaA10g15300D BnaC09g10940D BnaC08g35270D BnaA09g06070D BnaA01g09260D BnaC09g04010D BnaC05g03130D BnaC01g22520D BnaA05g08240D BnaC04g24010D BnaA10g28890D BnaA07g28110D BnaC07g45040D BnaC03g65270D BnaA05g06350D BnaCnng44010D BnaA03g34440D BnaA05g08120D BNAA10G15770D BnaA02g08240D BnaCnng06350D BnaC07g06700D
BnaA02g19900D BnaA09g47890D BnaC09g39360D BnaA10g13050D BnaAnng37790D BnaA06g07040D BnaC07g14350D BnaA05g30310D BnaA08g02410D BnaC09g16540D BnaC09g16080D BnaA02g10090D BnaA05g31140D BnaA04g20160D BnaA03g35090D BnaC09g49820D BnaC09g13490D BnaA03g20220D BnaA03g40140D BnaA06g18900D BnaA09g02850D BnaAnng11150D BnaA10g11850D BnaC02g20040D BnaC03g41050D
BnaC07g19740D BnaA10g07410D BnaA06g36200D BnaA02g05670D BnaAnng37860D BnaC07g49070D BnaC03g66050D BnaA01g03050D BnaC02g04660D BnaC08g44740D BnaA01g15070D BnaA05g18030D BnaC06g08850D BNAA09G54510D BnaA10g18610D BnaA02g08520D BnaA03g17680D BnaC02g14250D BnaCnng39070D BnaC08g26660D BnaC08g46970D BnaC09g05680D BnaC07g24220D BnaA07g34310D BnaA05g15260D
BnaC05g46170D BnaCnng56190D BnaC08g24710D BnaA01g17960D BnaA09g09350D BnaC04g40370D BnaA08g15770D BnaA06g05090D BnaA05g15920D BnaA05g21800D BnaC02g40110D BnaAnng36390D BnaA03g08480D BNAC06G23320D BnaA09g40380D BnaCnng17460D BnaC05g39940D BnaC04g28230D BnaC03g19810D BnaC01g34810D BnaA01g26780D BnaC03g09070D BnaC01g26440D BnaC03g13860D BnaA03g38930D
BnaA10g10550D BnaA06g25460D BnaC08g07500D BnaA02g28460D BnaA06g01360D BnaC01g17370D BnaA09g42300D BnaC04g40140D BnaC07g31690D BnaC08g00040D BnaC05g15810D BnaC08g25390D BnaAnng20450D BnaA09g07540D BnaA10g11890D BnaAnng09060D BnaCnng30750D BnaC01g01840D BnaC09g11390D BnaCnng27470D BnaA01g13780D BnaC05g50860D BnaA05g28890D BnaC08g46730D BnaC08g01930D
BnaC06g20910D BnaC03g05830D BnaC01g38590D BnaC07g43660D BnaAnng39600D BnaC03g57320D BnaA03g26840D BnaA10g24070D BnaA01g15390D BnaC09g49830D BnaCnng61740D BnaC03g19720D BnaC02g47050D BnaA03g07140D BnaC02g08310D BnaC03g36360D BnaC09g47830D BnaC07g31680D BnaA04g00650D BnaC01g37670D BnaA08g23750D BnaC01g39210D BnaA04g05680D BnaA07g08320D BnaAnng03660D
BnaC07g07430D BnaC09g46520D BnaC03g60060D BnaAnng38690D BnaCnng31410D BnaC02g42730D BnaC05g25420D BnaA04g26250D BnaC03g53700D BnaC09g33570D BnaA02g06610D BnaC09g29420D BnaCnng58040D BNAC08G21770D BnaC05g13840D BnaC01g16200D BnaCnng60730D BnaA01g06590D BnaA04g15100D BnaA01g25060D BnaC05g26780D BnaA03g03630D BnaC07g08900D BnaA05g30300D BnaA03g10210D
BnaA03g50800D BnaA06g32750D BnaA09g42780D BnaA04g28760D BnaCnng31280D BnaA10g12260D BnaC06g32420D BnaC02g38330D BnaA09g24690D BnaC02g39470D BnaC07g49730D BnaA09g44420D BnaC02g28500D BnaC07g44340D BnaC05g49240D BnaC05g05970D BnaA08g08180D BnaA05g08020D BnaCnng10610D BnaA09g05700D BnaC07g08600D BnaA03g57800D BnaC06g23080D BNAA05G26800D BnaC07g41220D
BnaAnng00230D BnaC08g09590D BnaA03g31340D BnaA05g30490D BnaUnng01930D BnaC04g04570D BnaA07g03720D BnaA01g17880D BnaC04g53910D BnaA02g28850D BnaC08g12820D BnaC05g16010D BnaA08g26500D BnaA09g05460D BnaC05g22380D BnaA09g07710D BnaA06g12630D BnaCnng18390D BnaC01g21670D BnaC08g46170D BnaA07g00320D BnaC02g32870D BnaC09g17800D BnaA04g10850D BnaA05g21310D
BnaC06g34750D BnaC08g43930D BnaC04g54750D BnaCnng51520D BnaC07g02190D BnaA04g24240D BnaC05g46420D BnaA05g27750D BnaA06g30410D BnaA05g01270D BnaC03g36510D BnaC04g49330D BnaA05g24440D BnaA05g00550D BnaC06g35290D BnaC07g22030D BnaC05g14750D BnaC07g17850D BnaA08g27510D BnaC09g07870D BnaCnng23070D BnaA06g28830D BnaA09g05690D BnaA06g27560D BnaC07g48650D
BnaC06g17310D BnaA03g04300D BnaC01g08440D BnaA10g07810D BnaC07g03370D BnaCnng59220D BnaA05g04710D BnaA02g33940D BnaUnng03380D BnaC04g25830D BnaA03g44650D BnaAnng35200D BnaC03g77410D BnaC05g15570D BnaA03g00790D BnaC09g06900D BnaC04g33750D BnaA02g15570D BnaA05g10860D BnaCnng54050D BnaCnng56480D BnaC02g02000D BnaA07g22460D BnaA10g22170D BnaUnng05040D
BnaCnng00520D BnaA10g10280D BnaAnng01690D BnaAnng03690D BnaA02g04180D BnaA03g50080D BnaA05g27650D BnaC09g47840D BnaA03g09590D BnaC08g41610D BnaA07g36190D BnaC06g06640D BnaA06g24120D BnaC05g13210D BnaA01g14200D BnaA04g21590D BnaA03g19790D BnaA07g18350D BnaA04g09580D BnaC03g03630D BnaC07g12130D BnaA04g22120D BnaC05g16890D BnaC07g03140D BnaC03g22360D
BnaC09g07240D BnaC05g21920D BnaC04g02540D BnaAnng16430D BnaC09g19800D BnaA07g11190D BnaCnng67130D BnaA02g19450D BnaA09g49980D BnaC07g42950D BnaC07g22050D BnaA08g03100D BnaA05g27420D BnaC01g04590D BnaC03g08900D BnaC08g24870D BnaA02g35860D BnaC03g45740D BnaC05g10710D BnaA10g21240D BnaC09g39150D BnaA04g16870D BnaA04g25830D BnaC04g26540D BnaA01g00810D
BnaC04g00810D BnaC05g14180D BnaA02g04260D BnaAnng23040D BnaAnng12110D BnaC04g27890D BnaA05g10560D BnaC04g36820D BnaCnng20980D BnaC04g51970D BnaA06g00290D BnaA05g02700D BnaCnng67510D BnaC09g05350D BnaC09g37300D BnaC05g48560D BnaA09g31400D BnaC07g49100D BnaA01g35260D BnaC03g15030D BNAA08G26510D BnaC03g10020D BnaC07g15080D BnaC05g15530D BnaC07g51240D
BnaA03g05800D BnaAnng06610D BnaC03g04330D BnaA10g04740D BnaC03g01190D BnaA03g39760D BNAC09G36810D BnaC08g14060D BnaC07g20170D BnaA08g17300D BnaC07g28480D BnaA06g10130D BnaA08g21560D BnaA05g21930D BnaA03g23950D BnaA08g16620D BnaAnng30700D BnaC05g46550D BnaA10g01420D BnaA05g32350D BnaUnng03160D BnaAnng14130D BnaC05g02470D BnaC02g06770D BnaAnng21830D
BnaC01g40080D BnaC05g26660D BnaA03g47490D BnaCnng13080D BnaC07g22060D BnaC03g66510D BnaAnng27870D BnaA08g29350D BnaC07g41750D BnaA02g29820D BnaA05g13230D BnaCnng77890D BnaC05g10080D BnaC03g04920D BnaC08g28560D BnaC03g57070D BnaA08g19330D BnaC08g39620D BnaC03g35050D BnaC03g50350D BnaA03g40320D BnaA02g33920D BnaC08g01550D BnaCnng47960D BnaA07g04830D
BNAC05G40820D BnaC03g57660D BnaA06g04680D BnaA06g34100D BnaA10g22900D BnaC09g18600D BnaA09g52010D BnaA06g09610D BnaA03g27370D BnaA07g32700D BnaA02g14880D BnaAnng16570D BnaC04g50790D BnaC03g49120D BnaC01g23660D BnaC08g07920D BnaA04g11920D BnaA05g25320D BnaA04g22800D BnaA09g31270D BnaA06g07760D BnaC09g49160D BnaA07g08520D BnaA02g22920D BnaA05g01230D
BnaC07g29250D BnaAnng07830D BnaC07g19120D BnaCnng56800D BnaC02g10150D BnaCnng20820D BnaC08g49830D BnaA02g05240D BnaA10g19250D BnaC02g12860D BnaA07g11860D BnaC07g39750D BnaC04g41110D BnaC09g16200D BnaC09g49790D BnaA04g17510D BnaA07g05550D BnaC03g51180D BnaA04g12400D BnaC01g38640D BnaA07g11930D BnaC06g10690D BnaC03g01650D BnaAnng31390D BnaC09g47790D
BnaC03g12090D BnaC08g10590D BnaA09g29510D BnaC03g07520D BnaA06g33950D BnaA05g07120D BnaA06g28690D BnaA03g01870D BnaA09g15650D BnaA10g07400D BnaA05g26950D BnaCnng76840D BnaC03g32280D BnaA09g18910D BnaA03g01850D BnaC03g33670D BnaA03g11090D BnaCnng64530D BnaC08g13260D BnaA08g28660D BnaC07g40180D BNAC02G16020D BnaA05g34680D BnaC02g06440D BnaA06g08640D
BnaA10g12030D BnaC06g36870D BnaA02g06110D BnaA08g06600D BnaA06g13900D BnaA01g33030D BnaC07g06500D BnaA07g12730D BnaC09g18480D BnaC04g35070D BnaC03g27500D BnaC04g12380D BnaC08g25410D BnaAnng16960D BnaA07g01500D BnaA03g55350D BnaA03g46280D BnaA01g00350D BnaCnng24220D BnaA06g15090D BNAA08G01890D BnaA04g21960D BnaA06g11720D BnaA09g00690D BnaC07g01410D
BnaA09g49180D BnaA03g03050D BnaA03g28230D BnaA03g02930D BnaA08g15750D BnaAnng23710D BnaCnng28410D BnaC01g00100D BnaC07g18980D BnaC03g38340D BnaA09g56400D BnaC07g40440D BnaA10g16300D BnaA03g27590D BnaC03g05200D BnaA06g32520D BnaA10g02200D BnaA07g12010D BnaA01g18760D BnaC04g38030D BnaA07g09190D BnaA03g21700D BnaA03g60570D BnaA06g05070D BnaA07g14570D
BnaA05g05080D BnaA05g33750D BnaC07g43050D BnaA03g57060D BnaC05g01490D BnaA09g20700D BnaC03g00290D BnaAnng16560D BnaA02g09870D BnaC03g07200D BnaC08g37740D BnaC05g15580D BnaC06g09830D BnaA10g27960D BnaC07g20420D BnaA01g09150D BnaA06g28820D BnaCnng37230D BnaC04g16180D BnaA03g35410D BnaA03g50410D BnaC06g29100D BnaC03g19870D BnaC01g07650D BnaAnng25700D
BnaC02g04620D BnaCnng56500D BnaC04g32250D BnaA10g20670D BnaC03g03320D BnaC08g32820D BnaC07g39390D BnaC02g31780D BnaC07g27860D BnaA03g38740D BnaC06g00010D BnaC03g08910D BnaAnng05580D BnaA10g07100D BnaC06g42710D BnaCnng61520D BnaC04g36250D BnaC05g02420D BnaCnng32000D BnaC06g20130D BnaA08g18050D BnaA10g04540D BnaCnng12430D BnaAnng32500D BnaC03g45540D
BnaA03g46980D BnaC09g53250D BnaA03g31990D BnaA05g04450D BnaCnng32620D BnaC01g25410D BnaC09g34300D BnaC03g05910D BnaA03g07730D BNAA04G00480D BnaC01g11940D BnaC05g18680D BNAA03G51090D BnaAnng27620D BNAC09G33700D BnaA06g36840D BnaA09g34520D BnaC05g16610D BnaC07g39630D BNAC03G16100D BnaC04g00930D BnaC03g66070D BnaC08g23750D BnaAnng16980D BnaCnng68350D
BnaA05g06300D BnaC03g07640D BnaA09g43320D BnaAnng08870D BnaC05g03340D BnaAnng19810D BnaC08g09970D BnaC07g26180D BnaCnng52650D BnaA06g17490D

Regulon: BnaA06g24080D targets
